Steroid hormone biosynthesis in Candidatus Cibiobacter qucibialis (metagenomic species pangenome msp_0124)
Subsystem of Gut microbiome atlas model msp_0124, a genome-scale metabolic model of Candidatus Cibiobacter qucibialis (metagenomic species pangenome msp_0124). It holds 14 reactions.
The model file names no subsystems; reactions are grouped by the subsystem or pathway that their identifiers have in BiGG, VMH, KEGG or MetaCyc, so a group may be only a fragment of its pathway.

1. Testosterone:NAD+ oxidoreductase, EC 1.1.1.51, 1.1.1.63, 1.1.1.239
   NADH + H+ + Androstenedione => NAD + Testosterone  (cytosol)

2. Estrone 3-sulfate sulfohydrolase, EC 3.1.6.1
   H2O + Estrone 3-sulfate => Sulfate + H+ + Estrone  (cytosol)

3. Estradiol-17beta:NAD+ 17-oxidoreductase, EC 1.1.1.51, 1.1.1.62
   NADH + H+ + Estrone => NAD + Estradiol  (cytosol)

4. Estradiol-17beta:NADP+ 17-oxidoreductase, EC 1.1.1.51, 1.1.1.62
   NADPH + H+ + Estrone => NADP + Estradiol  (cytosol)

5. rxn03258, EC 2.1.1.6
   S-Adenosyl-L-methionine + 2-Hydroxyestrone => S-Adenosyl-homocysteine + H+ + 2-Methoxyestrone  (cytosol)

6. rxn03260, EC 2.1.1.-
   S-Adenosyl-L-methionine + 2-OH-Estradiol => S-Adenosyl-homocysteine + H+ + 2-Methoxyestradiol-17beta  (cytosol)

7. Cortolone:NAD+ oxidoreductase, EC 1.1.1.53
   NADH + H+ + Urocortisone => NAD + Cortolone  (cytosol)

8. Cortol:NAD+ oxidoreductase, EC 1.1.1.53
   NADH + H+ + Urocortisol => NAD + Cortol  (cytosol)

9. 3alpha,20alpha,21-Trihydroxy-5beta-pregnane-11-one:NAD+, EC 1.1.1.53
   NADH + H+ + 5beta-Pregnane-3alpha,21-diol-11,20-dione => NAD + 3alpha,20alpha,21-Trihydroxy-5beta-pregnane-11-one  (cytosol)

10. Pregnanediol:NAD+ oxidoreductase, EC 1.1.1.53
   NADH + H+ + 3alpha-Hydroxy-5beta-pregnane-20-one => NAD + Diol  (cytosol)

11. Estriol:NAD+ 17-oxidoreductase, EC 1.1.1.62
   NADH + H+ + 16alpha-Hydroxyestrone => NAD + Estriol  (cytosol)

12. Estriol:NADP+ 17-oxidoreductase, EC 1.1.1.62
   NADP + Estriol <=> NADPH + H+ + 16alpha-Hydroxyestrone  (cytosol)

13. 11beta,17beta-dihydroxy-4-androsten-3-one:NAD+ 17-oxidoreductase, EC 1.1.1.62
   NADH + H+ + 4-Androsten-11beta-ol-3,17-dione => NAD + 11beta-Hydroxytestosterone  (cytosol)

14. 11beta,17beta-dihydroxy-4-androsten-3-one:NADP+ 17-oxidoreductase, EC 1.1.1.62
   NADP + 11beta-Hydroxytestosterone <=> NADPH + H+ + 4-Androsten-11beta-ol-3,17-dione  (cytosol)